Oxalate degradation in Streptomyces stelliscabiei

Class: Metabolic intermediate degradation. Proteins placed by automatic annotation (unreviewed entries).

Sub-pathway: CO(2) and formate from oxalate
Step 1 of 2: formyl-CoA transferase (EC 2.8.3.16). Genes: frc (H4687_007546, A0A8I0TV35)
  formyl-CoA + oxalate = oxalyl-CoA + formate [RHEA:16545]
